Thiamine biosynthesis in Occultella kanbiaonis HY044

Genome GCF_009708215.1 (Actinomycetota); 1 of 11 orthologous groups present.

- ThiL, Thiamine monophosphate kinase (COG0611; EC 2.7.4.16): GKS42_RS16690 (WP_154794851.1, 339 aa)
Not found in this genome: ThiC (COG0422), ThiD (COG0351), ThiS (COG2104), ThiE (COG0352), ThiI (COG0301), ThiG (COG2022), ThiH (COG1060), ThiM (COG2145), ThiN (COG1564), ThiR (COG1992)
